# IGKV1D-13
Organism: Homo sapiens
Evidence: text mining, prediction, high-throughput screens or automatic expansion of pathway diagrams; not curated as such by hand
Identifier: A0A0B4J2D9
Protein name: Immunoglobulin kappa variable 1D-13

Text-mined or predicted regulation:
1. Transcription factors without a cited paper, each regulates transcription of IGKV1D-13: FOXA1 [PAZAR, DoRothEA confidence D]

Intercellular roles and location: cell surface, ecm, extracellular, plasma membrane, secreted